Organism: Avicennia marina
Source: MapMan bin assignment (PLAZA 5.0)

NADP-reduction-targeted (6):
MSTRG.9059, MSTRG.21042, MSTRG.16507, MSTRG.12367, MSTRG.17706, MSTRG.18756

Non-NADP-reduction-targeted (2):
MSTRG.12139 MSTRG.21856

MapMan bin: Photosynthesis > photophosphorylation > linear electron flow > ferredoxin electron carrier activities
Identifier: 1.1.5.1
Parent bin: Photosynthesis > photophosphorylation > linear electron flow
Child terms with annotated genes: Photosynthesis > photophosphorylation > linear electron flow > ferredoxin electron carrier activities > NADP-reduction-targeted ferredoxin (Fd) (6); Photosynthesis > photophosphorylation > linear electron flow > ferredoxin electron carrier activities > non-NADP-reduction-targeted ferredoxin (FdC) (2)
